# Arginine biosynthesis - Azospira restricta
KEGG pathway ares00220
Organism: Azospira restricta (Prokaryotes > Bacteria > Betaproteobacteria > Azospira)
Genes are placed on KEGG's reference pathway by orthology. The organism may not use every step.
Class: Metabolism > Amino acid metabolism

[Ornithine biosynthesis, glutamate => ornithine (module M00028, complete in this genome)]
1) L-Glutamate => N-Acetyl-L-glutamate. Acetyl-CoA + L-Glutamate <=> CoA + N-Acetyl-L-glutamate (R00259, EC 2.3.1.1). Catalysed by glutamate N-acetyltransferase / amino-acid N-acetyltransferase: argJ (IWH25_18595); amino-acid N-acetyltransferase: argA (IWH25_00180).
2) N-Acetyl-L-glutamate => N-Acetyl-L-glutamate 5-phosphate. ATP + N-Acetyl-L-glutamate <=> ADP + N-Acetyl-L-glutamate 5-phosphate (R02649, EC 2.7.2.8). Catalysed by acetylglutamate kinase: argB (IWH25_07190).
3) N-Acetyl-L-glutamate 5-phosphate => N-Acetyl-L-glutamate 5-semialdehyde. N-Acetyl-L-glutamate 5-semialdehyde + Orthophosphate + NADP+ <=> N-Acetyl-L-glutamate 5-phosphate + NADPH + H+ (R03443, EC 1.2.1.38). Catalysed by N-acetyl-gamma-glutamyl-phosphate reductase: argC (IWH25_03410).
4) N-Acetyl-L-glutamate 5-semialdehyde => N-Acetylornithine. N-Acetylornithine + 2-Oxoglutarate <=> N-Acetyl-L-glutamate 5-semialdehyde + L-Glutamate (R02283, EC 2.6.1.11). Catalysed by acetylornithine/N-succinyldiaminopimelate aminotransferase: IWH25_08810.
5) N-Acetylornithine <=> L-Ornithine. N-Acetylornithine + L-Glutamate <=> L-Ornithine + N-Acetyl-L-glutamate (R02282, EC 2.3.1.35). Catalysed by glutamate N-acetyltransferase / amino-acid N-acetyltransferase: argJ.

[Arginine biosynthesis, ornithine => arginine (module M00844, complete in this genome)]
1) Carbamoyl phosphate + L-Ornithine => L-Citrulline. Carbamoyl phosphate + L-Ornithine <=> Orthophosphate + L-Citrulline (R01398, EC 2.1.3.3). Catalysed by ornithine carbamoyltransferase: argF (IWH25_08815).
2) L-Citrulline + L-Aspartate => N-(L-Arginino)succinate. ATP + L-Citrulline + L-Aspartate <=> AMP + Diphosphate + N-(L-Arginino)succinate (R01954, EC 6.3.4.5). Catalysed by argininosuccinate synthase: IWH25_08820.
3) N-(L-Arginino)succinate => L-Arginine + Fumarate. N-(L-Arginino)succinate <=> Fumarate + L-Arginine (R01086, EC 4.3.2.1). Catalysed by argininosuccinate lyase: argH (IWH25_06785).

[Ornithine-ammonia cycle (module M00978, partly present)]
1) Ammonia => L-Glutamine. ATP + L-Glutamate + Ammonia <=> ADP + Orthophosphate + L-Glutamine (R00253, EC 6.3.1.2). Catalysed by glutamine synthetase: glnA (IWH25_01160).
2) L-Glutamine => Carbamoyl phosphate. 2 ATP + L-Glutamine + HCO3- + H2O <=> 2 ADP + Orthophosphate + L-Glutamate + Carbamoyl phosphate (R00575, EC 6.3.5.5). Catalysed by carbamoyl-phosphate synthase large subunit: carB (IWH25_16065); carbamoyl-phosphate synthase small subunit: carA (IWH25_16070).
3) Carbamoyl phosphate => L-Citrulline. Reaction R01398 (argF), as in step 1 of module M00844.
4) L-Citrulline => N-(L-Arginino)succinate. Reaction R01954 (IWH25_08820), as in step 2 of module M00844.
5) N-(L-Arginino)succinate => L-Arginine. Reaction R01086 (argH), as in step 3 of module M00844.
6) L-Arginine => CO2 + Ammonia. Reaction R13308. No gene is listed for this step.

[Further reactions]
L-Arginine => L-Ornithine + Urea. L-Arginine + H2O <=> L-Ornithine + Urea (R00551, EC 3.5.3.1). Catalysed by arginase: rocF (IWH25_08615), IWH25_12810.
L-Glutamate <=> Ammonia. L-Glutamate + NAD+ + H2O <=> 2-Oxoglutarate + Ammonia + NADH + H+ (R00243, EC 1.4.1.2, 1.4.1.3). Catalysed by glutamate dehydrogenase (NAD(P)+): IWH25_05170; glutamate dehydrogenase: IWH25_10995.
L-Glutamate <=> Ammonia. L-Glutamate + NADP+ + H2O <=> 2-Oxoglutarate + Ammonia + NADPH + H+ (R00248, EC 1.4.1.3). Catalysed by glutamate dehydrogenase (NAD(P)+): IWH25_05170.
L-Glutamine => Ammonia. L-Glutamine + H2O <=> L-Glutamate + Ammonia (R00256, EC 3.5.1.38, 6.3.5.5). Catalysed by carbamoyl-phosphate synthase large subunit: carB; carbamoyl-phosphate synthase small subunit: carA; glutamin-(asparagin-)ase: IWH25_18190.
Urea => Ammonia + HCO3-. Urea + 2 H2O <=> HCO3- + 2 Ammonia (R13420, EC 3.5.1.5). Catalysed by urease subunit alpha: ureC (IWH25_16700); urease subunit beta: IWH25_16695; urease subunit gamma: ureA (IWH25_16690).
2-Oxoglutarate => L-Glutamate. L-Alanine + 2-Oxoglutarate <=> Pyruvate + L-Glutamate (R00258, EC 2.6.1.2). Catalysed by alanine-synthesizing transaminase: IWH25_10290.

[Modules complete in this genome]
Ornithine biosynthesis, glutamate => ornithine (M00028)
Arginine biosynthesis, ornithine => arginine (M00844)
